Organism: Eucalyptus grandis
Source: MapMan bin assignment (PLAZA 5.0)

Genes assigned to this bin (19):
Eucgr.L02138, LOC104415321, LOC104419959, LOC104420904, LOC104421799, LOC104422087, LOC104422489, LOC104423175, LOC104425375, LOC104425532, LOC104426465, LOC104434927, LOC104436607, LOC104436942, LOC104441794, LOC104443776, LOC104443965, LOC104449009, LOC104452380

MapMan bin: Protein homeostasis > proteolysis > serine-type peptidase activities > S54-class protease (RBL))
Identifier: 19.4.2.6
Parent bin: Protein homeostasis > proteolysis > serine-type peptidase activities
